A KEGG organism pathway
Organism: Acinetobacter johnsonii (Prokaryotes > Bacteria > other Gammaproteobacteria > Acinetobacter)
Derived from the reference map by orthology, which does not show that the pathway is active here.

## Genes
* RZ95_05920: serine acetyltransferase [K00640; EC 2.3.1.30]
* RZ95_16635: serine acetyltransferase [K00640; EC 2.3.1.30]

The pathway described above: Exopolysaccharide biosynthesis - Acinetobacter johnsonii
KEGG pathway ajo00543
Class: Metabolism > Glycan biosynthesis and metabolism

Extracellular polysaccharides or exopolysaccharides (EPS) are diverse macromolecules synthesized by microorganisms and secreted into the surrounding environment. Major parts of biofilms for bacterial communities are formed by exopolysaccharides, such as colonic acid, alginate, Psl polysaccharide, poly-N-acetyl-glucosamine and vibrio polysaccharide. Other examples of EPSs include amylovoran and stewartan in plant-pathogenic bacteria, as well as industrially used xanthan.
